Pathway: Amino sugar and nucleotide sugar metabolism - Pectinophora gossypiella (pink bollworm)
KEGG pathway pgw00520
Organism: Pectinophora gossypiella (pink bollworm) (Eukaryotes > Animals > Insects > Lepidoptera)
Genes are placed on KEGG's reference pathway by orthology. The organism may not use every step.
Class: Metabolism > Carbohydrate metabolism

UDP-GlcNAc biosynthesis, eukaryotes, Fru-6P => UDP-GlcNAc (module M00892, complete in this genome)
Step 1: D-Fructose 6-phosphate => D-Glucosamine 6-phosphate. L-Glutamine + D-Fructose 6-phosphate <=> L-Glutamate + D-Glucosamine 6-phosphate (R00768, EC 2.6.1.16). Catalysed by glutamine---fructose-6-phosphate transaminase (isomerizing): 126382025.
Step 2: D-Glucosamine 6-phosphate => N-Acetyl-D-glucosamine 6-phosphate. Acetyl-CoA + D-Glucosamine 6-phosphate <=> CoA + N-Acetyl-D-glucosamine 6-phosphate (R02058, EC 2.3.1.4). Catalysed by glucosamine-phosphate N-acetyltransferase: Gnpnat (126374811).
Step 3: N-Acetyl-D-glucosamine 6-phosphate <=> N-Acetyl-alpha-D-glucosamine 1-phosphate (R08193, EC 5.4.2.3). Catalysed by phosphoacetylglucosamine mutase: nst (126377063).
Step 4: N-Acetyl-alpha-D-glucosamine 1-phosphate => UDP-N-acetyl-alpha-D-glucosamine. UTP + N-Acetyl-alpha-D-glucosamine 1-phosphate <=> Diphosphate + UDP-N-acetyl-alpha-D-glucosamine (R00416, EC 2.7.7.23). Catalysed by UDP-N-acetylglucosamine/UDP-N-acetylgalactosamine diphosphorylase: mmy (126379487).

UDP-Glc biosynthesis, Glc => UDP-Glc (module M00549, complete in this genome)
Step 1: alpha-D-Glucose => alpha-D-Glucose 6-phosphate. ATP + alpha-D-Glucose <=> ADP + alpha-D-Glucose 6-phosphate (R01786, EC 2.7.1.1). Catalysed by hexokinase: Hex-A (126371137), 126377740.
Step 2: alpha-D-Glucose 6-phosphate <=> D-Glucose 1-phosphate. D-Glucose 1-phosphate <=> alpha-D-Glucose 6-phosphate (R00959, EC 5.4.2.2). Catalysed by phosphoglucomutase: Pgm1 (126373804); phosphoglucomutase / phosphopentomutase: Pgm2a (126368402).
Step 3: D-Glucose 1-phosphate <=> UDP-glucose. UTP + D-Glucose 1-phosphate <=> Diphosphate + UDP-glucose (R00289, EC 2.7.7.9). Catalysed by UTP--glucose-1-phosphate uridylyltransferase: UGP (126380332).

GDP-Man biosynthesis, Man => GDP-Man (module M01015, complete in this genome)
Step 1: D-Mannose => D-Mannose 6-phosphate. ATP + D-Mannose <=> ADP + D-Mannose 6-phosphate (R01326, EC 2.7.1.1). Catalysed by hexokinase: Hex-A, 126377740.
Step 2: D-Mannose 6-phosphate <=> D-Mannose 1-phosphate (R01818, EC 5.4.2.8). Catalysed by phosphomannomutase: Pmm2 (126369062).
Step 3: D-Mannose 1-phosphate <=> GDP-mannose. GTP + D-Mannose 1-phosphate <=> Diphosphate + GDP-mannose (R00885, EC 2.7.7.13). Catalysed by mannose-1-phosphate guanylyltransferase: 126371291, Gmppa (126376611), Gmppb (126380354).

UDP-Gal biosynthesis, Gal => UDP-Gal (module M00554, complete in this genome)
Step 1: alpha-D-Galactose => alpha-D-Galactose 1-phosphate. ATP + alpha-D-Galactose <=> ADP + alpha-D-Galactose 1-phosphate (R01092, EC 2.7.1.6). Catalysed by galactokinase: 126368935.
Step 2: alpha-D-Galactose 1-phosphate <=> UDP-alpha-D-galactose. UDP-glucose + alpha-D-Galactose 1-phosphate <=> D-Glucose 1-phosphate + UDP-alpha-D-galactose (R00955, EC 2.7.7.12). Catalysed by UDPglucose--hexose-1-phosphate uridylyltransferase: Galt (126379544).

UDP-Xyl/L-Ara biosynthesis, UDP-Glc => UDP-Xyl => UDP-L-Ala (module M00997, partly present)
Step 1: UDP-glucose => UDP-glucuronate. UDP-glucose + H2O + 2 NAD+ <=> UDP-glucuronate + 2 NADH + 2 H+ (R00286, EC 1.1.1.22). Catalysed by UDPglucose 6-dehydrogenase: sgl (126378779).
Step 2: UDP-glucuronate => UDP-D-xylose. UDP-glucuronate <=> UDP-D-xylose + CO2 (R01384, EC 4.1.1.35). Catalysed by UDP-glucuronate decarboxylase: Uxs (126381796).
Step 3: UDP-D-xylose <=> UDP-L-arabinose. Reaction R01473. No gene is listed for this step.

Further reactions
N-Acetyl-alpha-D-galactosamine 1-phosphate <=> UDP-N-acetyl-D-galactosamine. UTP + N-Acetyl-alpha-D-galactosamine 1-phosphate <=> Diphosphate + UDP-N-acetyl-D-galactosamine (R10183, EC 2.7.7.83). Catalysed by UDP-N-acetylglucosamine/UDP-N-acetylgalactosamine diphosphorylase: mmy.
D-Fructose 6-phosphate <=> D-Mannose 6-phosphate. D-Mannose 6-phosphate <=> D-Fructose 6-phosphate (R00772, EC 5.3.1.8). Catalysed by mannose-6-phosphate isomerase: Mpi (126370085).
UDP-glucose <=> UDP-alpha-D-galactose (R00291, EC 5.1.3.2). Catalysed by UDP-glucose 4-epimerase: 126374547, 126374630, Gale (126376638).
D-Glucosamine 6-phosphate => D-Fructose 6-phosphate. D-Glucosamine 6-phosphate + H2O <=> D-Fructose 6-phosphate + Ammonia (R00765, EC 3.5.99.6). Catalysed by glucosamine-6-phosphate deaminase: Oscillin (126375563).
UDP-N-acetyl-alpha-D-glucosamine => Chitin. UDP-N-acetyl-alpha-D-glucosamine + Chitin <=> UDP + Chitin (R02335, EC 2.4.1.16). Catalysed by chitin synthase: kkv (126368695), 126368715.
Chitin => N-Acetyl-D-glucosamine. Chitin + H2O <=> N-Acetyl-D-glucosamine + Chitin (R01206, EC 3.2.1.14). Catalysed by chitinase: ChiR1 (126367589), Cht11 (126368298), Cht7 (126368858), Cht6 (126372089), 126375693, 126377540, 126377547, Cht2 (126378417), Cht5 (126379950), Chi-h (126380319).
N-Acetyl-D-glucosamine 6-phosphate => D-Glucosamine 6-phosphate. N-Acetyl-D-glucosamine 6-phosphate + H2O <=> D-Glucosamine 6-phosphate + Acetate (R02059, EC 3.5.1.25). Catalysed by N-acetylglucosamine-6-phosphate deacetylase: 126366066.
D-Glucosamine => D-Glucosamine 6-phosphate. ATP + D-Glucosamine <=> ADP + D-Glucosamine 6-phosphate (R01961, EC 2.7.1.1). Catalysed by hexokinase: Hex-A, 126377740.
Chitin => Chitobiose. Chitin + H2O <=> Chitobiose + Chitin (R02334, EC 3.2.1.14). Catalysed by chitinase: ChiR1, Cht11, Cht7, Cht6, 126375693, 126377540, 126377547, Cht2, Cht5, Chi-h.
Chitobiose => N-Acetyl-D-glucosamine. Chitobiose + H2O <=> 2 N-Acetyl-D-glucosamine (R00022, EC 3.2.1.52). Catalysed by hexosaminidase: Hexo1 (126368176), Hexo2 (126372463), 126374349, 126374351, 126374358, 126374360, 126374362, 126374515, 126374599, 126374600, 126375037.
alpha-D-Glucose 6-phosphate <=> beta-D-Fructose 6-phosphate (R02740, EC 5.3.1.9). Catalysed by glucose-6-phosphate isomerase: 126376862, Pgi (126376865).
alpha-D-Glucose 6-phosphate <=> D-Fructose 6-phosphate (R13199, EC 5.3.1.9). Catalysed by glucose-6-phosphate isomerase: 126376862, Pgi.
D-Fructose => D-Fructose 6-phosphate. ATP + D-Fructose <=> ADP + D-Fructose 6-phosphate (R00760, EC 2.7.1.1). Catalysed by hexokinase: Hex-A, 126377740.
N-Acetyl-D-galactosamine => N-Acetyl-alpha-D-galactosamine 1-phosphate. N-Acetyl-D-galactosamine + ATP <=> N-Acetyl-alpha-D-galactosamine 1-phosphate + ADP (R08967, EC 2.7.1.157). Catalysed by N-acetylgalactosamine kinase: Galk (126372160).

Compounds on the reference map, across all species
UDP-glucose; D-Glucose; UDP-N-acetyl-alpha-D-glucosamine; UDP-alpha-D-galactose; D-Fructose 6-phosphate; D-Fructose; GDP-mannose; D-Glucose 1-phosphate; CMP-N-acetylneuraminate; N-Acetyl-D-glucosamine; D-Mannose; UDP-glucuronate; D-Xylose; UDP-D-xylose; D-Glucuronate; UDP-N-acetyl-D-galactosamine; D-Arabinose; L-Arabinose; alpha-D-Glucose; N-Acetylneuraminate; D-Mannose 6-phosphate; GDP-L-fucose; D-Glucosamine; D-Galacturonate; D-Glucosamine 6-phosphate; N-Acetyl-D-glucosamine 6-phosphate; GDP-glucose; alpha-D-Galactose 1-phosphate; Chitin; ADP-glucose; CDP-glucose; UDP-D-galacturonate; D-Mannose 1-phosphate; N-Acetyl-D-mannosamine; alpha-D-Glucose 6-phosphate; Pectin; Chitosan; UDP-L-arabinose; GDP-D-mannuronate; alpha-D-Galactose; Ferricytochrome b5; Ferrocytochrome b5; L-Fucose; UDP-N-acetylmuramate; N-Acetyl-D-galactosamine; UDP-N-acetyl-D-mannosamine; CDP-4-dehydro-6-deoxy-D-glucose; GDP-4-dehydro-6-deoxy-D-mannose; UDP-apiose; Chitobiose; CDP-abequose; UDP-L-rhamnose; GDP-L-galactose; 1,4-beta-D-Xylan; Arabinan; N-Acetylmuramate; GDP-6-deoxy-D-talose; L-Fucose 1-phosphate; GDP-6-deoxy-D-mannose; N-Glycoloyl-neuraminate; CDP-3,6-dideoxy-D-glucose; CDP-3,6-dideoxy-D-mannose; CMP-N-glycoloylneuraminate; UDP-alpha-D-galactofuranose; beta-L-Arabinose 1-phosphate; 1-Phospho-alpha-D-galacturonate; UDP-4-dehydro-6-deoxy-D-glucose; N-Acetyl-D-mannosamine 6-phosphate; CDP-4-dehydro-3,6-dideoxy-D-glucose; N-Acetyl-alpha-D-glucosamine 1-phosphate; UDP-N-acetyl-2-amino-2-deoxy-D-glucuronate; UDP-2-acetamido-4-dehydro-2,6-dideoxyglucose; UDP-2-acetamido-4-amino-2,4,6-trideoxy-alpha-D-glucose; UDP-N-acetyl-3-(1-carboxyvinyl)-D-glucosamine; D-Glucuronate 1-phosphate; D-Glucosaminide; alpha-D-Glucosamine 1-phosphate; UDP-N-acetyl-D-mannosaminouronate; N-Acetylneuraminate 9-phosphate; D-Galactosamine 6-phosphate; UDP-6-sulfoquinovose; UDP-N-acetyl-D-galactosaminuronic acid; GDP-L-gulose; UDP-L-Ara4N; UDP-L-Ara4FN; UDP-L-Ara4O; Undecaprenyl phosphate alpha-L-Ara4FN; Undecaprenyl phosphate alpha-L-Ara4N; alpha-D-Arabinopyranose 1-phosphate; N-Acetylmuramic acid 6-phosphate; GDP-D-arabinopyranose; CDP-4-dehydro-3,6-dideoxy-D-glucose epimer; CDP-ascarylose; UDP-4-keto-rhamnose; N-Acetyl-alpha-D-galactosamine 1-phosphate; UDP-L-arabinofuranose; UDP-2,3-diacetamido-2,3-dideoxy-alpha-D-glucuronate; UDP-2,3-diacetamido-2,3-dideoxy-alpha-D-mannuronate; 1,6-Anhydro-N-acetyl-beta-muramate; UDP-2-acetamido-2,6-dideoxy-beta-L-arabino-hexos-4-ulose; UDP-4-amino-4,6-dideoxy-N-acetyl-beta-L-altrosamine; UDP-2,4-bis(acetamido)-2,4,6-trideoxy-beta-L-altropyranose; 2,4-Bis(acetamido)-2,4,6-trideoxy-beta-L-altropyranose; Pseudaminic acid; CMP-pseudaminic acid; UDP-N,N'-diacetylbacillosamine; UDP-2-acetamido-3-amino-2,3-dideoxy-alpha-D-glucuronate; UDP-2-acetamido-2-deoxy-alpha-D-ribo-hex-3-uluronate; N,N'-Diacetyllegionaminate; CMP-N,N'-diacetyllegionaminate; 2,4-Diacetamido-2,4,6-trideoxy-D-mannopyranose; GDP-4-amino-4,6-dideoxy-alpha-D-mannose; GDP-4-acetamido-4,6-dideoxy-alpha-D-mannose; 3-Deoxy-D-glycero-D-galacto-non-2-ulopyranosonate; N-Acetylmuramic acid alpha-1-phosphate; 3-Deoxy-D-glycero-D-galacto-non-2-ulopyranosonate 9-phosphate; CMP-3-deoxy-D-glycero-D-galacto-non-2-ulopyranosonate; alpha-D-Galactosamine 1-phosphate

Modules complete in this genome
UDP-Glc biosynthesis, Glc => UDP-Glc (M00549)
UDP-Gal biosynthesis, Gal => UDP-Gal (M00554)
UDP-GlcNAc biosynthesis, eukaryotes, Fru-6P => UDP-GlcNAc (M00892)
GDP-Man biosynthesis, Man => GDP-Man (M01015)
GDP-Man biosynthesis, Fru-6P => GDP-Man (M01000)

Related pathways
Glycolysis / Gluconeogenesis; Pentose and glucuronate interconversions; Fructose and mannose metabolism; Galactose metabolism; Ascorbate and aldarate metabolism; Starch and sucrose metabolism; N-Glycan biosynthesis
